Pyruvate fermentation to lactate in Williamwhitmania taraxaci

Class: Fermentation. Proteins placed by automatic annotation (unreviewed entries).

Sub-pathway: (S)-lactate from pyruvate
Step 1 of 1: L-lactate dehydrogenase (EC 1.1.1.27). Genes: ldh (SAMN05216323_10067, A0A1G6H1S5)
  (S)-lactate + NAD(+) = pyruvate + NADH + H(+) [RHEA:23444]
